Organism: Danio rerio

Ligands in cell-cell communication lists:
- s100s: listed by ConnectomeDB2025; inferred from the human pair; PMID 27388991

Receptor: nptnb